Organism: Streptomyces pristinaespiralis ATCC 25486. Proteins placed by automatic annotation (unreviewed entries).

Member: pyridoxal 5'-phosphate synthase (glutamine hydrolyzing) (EC 4.3.3.6). Genes: pdxS (SSDG_04338, B5HGQ4)
  aldehydo-D-ribose 5-phosphate + D-glyceraldehyde 3-phosphate + L-glutamine = pyridoxal 5'-phosphate + L-glutamate + phosphate + 3 H2O + H(+) [RHEA:31507]
Member: pyridoxal 5'-phosphate synthase (glutamine hydrolyzing) (EC 4.3.3.6); glutaminase (EC 3.5.1.2). Genes: pdxT (SSDG_04339, B5HGQ5)
  aldehydo-D-ribose 5-phosphate + D-glyceraldehyde 3-phosphate + L-glutamine = pyridoxal 5'-phosphate + L-glutamate + phosphate + 3 H2O + H(+) [RHEA:31507]
  L-glutamine + H2O = L-glutamate + NH4(+) [RHEA:15889]

Pathway: pyridoxal 5'-phosphate biosynthesis (cofactor biosynthesis) in Streptomyces pristinaespiralis ATCC 25486.
